Organism: Tarenaya hassleriana
Source: MapMan bin assignment (PLAZA 5.0)

Genes assigned to this bin (6):
THA.LOC104806316, THA.LOC104807754, THA.LOC104809479, THA.LOC104813414, THA.LOC104818627, THA.LOC104823537

MapMan bin: Chromatin organisation > post-translational histone modification > PRC1 bifunctional histone ubiquitination and methylation reader complex > associated factors > methylation reader (SHL/EBS)
Identifier: 12.3.6.2.1
Parent bin: Chromatin organisation > post-translational histone modification > PRC1 bifunctional histone ubiquitination and methylation reader complex > associated factors
